# Phenylalanine metabolism - Capricornis sumatraensis (Sumatran serow)
KEGG pathway csum00360
Organism: Capricornis sumatraensis (Sumatran serow) (Eukaryotes > Animals > Mammals > Artiodactyla)
The steps and any description are KEGG's general ones. This genome's genes are matched to them by orthology.
Class: Metabolism > Amino acid metabolism

[Reactions]
  Phenylacetyl-CoA => Phenylacetylglycine. Phenylacetyl-CoA + Glycine <=> Phenylacetylglycine + CoA (R05841, EC 2.3.1.192). Catalysed by glycine N-phenylacetyltransferase: 138092530.
  Phenylpyruvate <=> L-Phenylalanine. L-Phenylalanine + 2-Oxoglutarate <=> Phenylpyruvate + L-Glutamate (R00694, EC 2.6.1.1, 2.6.1.5). Catalysed by tyrosine aminotransferase: TAT (138095845); aspartate aminotransferase, cytoplasmic: GOT1 (138070179), GOT1L1 (138078046); aspartate aminotransferase, mitochondrial: GOT2 (138095867).
  Phenylacetaldehyde <=> Phenylacetic acid. Phenylacetaldehyde + NAD+ + H2O <=> Phenylacetic acid + NADH + H+ (R02536, EC 1.2.1.5). Catalysed by aldehyde dehydrogenase (NAD(P)+): ALDH3B1 (138083171), 138083405, ALDH3A1 (138083626).
  Phenylacetaldehyde <=> Phenylacetic acid. Phenylacetaldehyde + NADP+ + H2O <=> Phenylacetic acid + NADPH + H+ (R02537, EC 1.2.1.5). Catalysed by aldehyde dehydrogenase (NAD(P)+): ALDH3B1, 138083405, ALDH3A1.
  Phenylpyruvate <=> 2-Hydroxy-3-phenylpropenoate (R01378, EC 5.3.2.1). Catalysed by phenylpyruvate tautomerase: MIF (138093981).
  L-Phenylalanine => Phenylpyruvate. L-Phenylalanine + H2O + Oxygen <=> Phenylpyruvate + Ammonia + Hydrogen peroxide (R00689, EC 1.4.3.2). Catalysed by L-amino-acid oxidase: 138070554, IL4I1 (138096857).
  L-Phenylalanine => Phenethylamine. L-Phenylalanine <=> Phenethylamine + CO2 (R00699, EC 4.1.1.28). Catalysed by aromatic-L-amino-acid/L-tryptophan decarboxylase: DDC (138080479).
  Phenethylamine <=> Phenylacetaldehyde. Phenethylamine + Oxygen + H2O <=> Phenylacetaldehyde + Ammonia + Hydrogen peroxide (R02613, EC 1.4.3.4). Catalysed by monoamine oxidase: MAOA (138070808), MAOB (138071419).
  L-Phenylalanine => L-Tyrosine. Tetrahydrobiopterin + L-Phenylalanine + Oxygen <=> Dihydrobiopterin + L-Tyrosine + H2O (R01795, EC 1.14.16.1). Catalysed by phenylalanine-4-hydroxylase: PAH (138077702).
